Anthocyanin biosynthesis (delphinidin 3-O-glucoside)

Organism: Cicer arietinum
Source: Plant Reactome R-CAR-1119514; GO: anthocyanin-containing compound metabolic process (GO:0046283)

Inferred computationally, by protein orthology, from the curated rice pathway; names of forms and residue numbers follow that pathway's proteins.

Part of: Secondary metabolism

Steps:

(1) leucodelphinidin+O2+alpha-ketoglutarate->delphinidin+H2O+CO2+succinate
Reaction: leucodelphinidin + O2 + 2OG -> delphinidin + H2O + CO2 + SUCCA
Takes place in: cytosol
Enzyme or catalyst: Homologues of anthocyanidin dioxygenase (LOC_Os01g27490), dioxygenase activity
Where:
  leucodelphinidin = flavan-3,3',4,4',5,5',7-heptol
  2OG = 2-oxoglutarate(2-)
  SUCCA = succinate(2-)
  Homologues of anthocyanidin dioxygenase (LOC_Os01g27490) = any of Ca_23833, Ca_24703, Ca_23835

Genes (3): Ca_23833, Ca_23835, Ca_24703